Organism: Zea mays CML322
Source: MaizeGDB_E2P2_CML322 E2P2 pathway table (computationally predicted pathway/genome database)

Reaction steps:
1. dioxygen + α-linolenate => 13(S)-HPOTE (EC 1.13.11.12)
   enzyme: linoleate 13S-lipoxygenase, encoded by Zm00025ab006630, Zm00025ab036750, Zm00025ab069420, Zm00025ab083790, Zm00025ab214070, Zm00025ab245590, Zm00025ab440460
2. 13(S)-HPOTE => H2O + (9Z,13S,15Z)-12,13-epoxyoctadeca-9,11,15-trienoate (EC 4.2.1.92)
   enzyme: hydroperoxide dehydratase, encoded by Zm00025ab010000, Zm00025ab060330, Zm00025ab060360, Zm00025ab213160, Zm00025ab222210, Zm00025ab414950
3. (9Z,13S,15Z)-12,13-epoxyoctadeca-9,11,15-trienoate => 12-oxo-cis-10,15-phytodienoate (EC 5.3.99.6)
   enzyme: allene-oxide cyclase, encoded by Zm00025ab021640, Zm00025ab408480
4. H+ + NADPH + 12-oxo-cis-10,15-phytodienoate => NADP+ + 3-oxo-2-(cis-2'-pentenyl)-cyclopentane-1-octanoate (EC 1.3.1.42)
   enzyme: 12-oxophytodienoate reductase, encoded by Zm00025ab041570, Zm00025ab084210, Zm00025ab136250, Zm00025ab183610, Zm00025ab290370, Zm00025ab369800, Zm00025ab386790, Zm00025ab386820
5. 3-oxo-2-(cis-2'-pentenyl)-cyclopentane-1-octanoate + coenzyme A + ATP => 3-oxo-2-(cis-2'-pentenyl)-cyclopentane-1-octanoyl-CoA + AMP + diphosphate (EC 6.2.1)
   no enzyme is linked to this step in the database
6. 3-oxo-2-(cis-2'-pentenyl)-cyclopentane-1-octanoyl-CoA + dioxygen => 3-oxo-2-(cis-2'-pentenyl)-cyclopentane-1-(E-octa-2-enoyl)-CoA + hydrogen peroxide (EC 1.3.3.6)
   enzyme: acyl-CoA oxidase, encoded by Zm00025ab085560, Zm00025ab127080, Zm00025ab153460, Zm00025ab173390, Zm00025ab176020, Zm00025ab207760, Zm00025ab255750, Zm00025ab270480, Zm00025ab293160, Zm00025ab390020, Zm00025ab393940, Zm00025ab439420
7. 3-oxo-2-(cis-2'-pentenyl)-cyclopentane-1-(E-octa-2-enoyl)-CoA + H2O => 3-oxo-2-(cis-2'-pentenyl)-cyclopentane-1-(3R-hydroxyoctanoyl)-CoA (EC 4.2.1.17)
   enzyme: enoyl-CoA hydratase, encoded by Zm00025ab023940, Zm00025ab119350, Zm00025ab119420, Zm00025ab211400, Zm00025ab246640, Zm00025ab246650, Zm00025ab255650, Zm00025ab255660, Zm00025ab296730, Zm00025ab330390, Zm00025ab353320, Zm00025ab425450
8. NAD+ + 3-oxo-2-(cis-2'-pentenyl)-cyclopentane-1-(3R-hydroxyoctanoyl)-CoA => NADH + H+ + 3-oxo-2-(cis-2'-pentenyl)-cyclopentane-1-(3-oxooctanoyl)-CoA (EC 1.1.1.35)
   enzyme: 3-hydroxyacyl-CoA dehydrogenase, encoded by Zm00025ab211400, Zm00025ab246640, Zm00025ab246650, Zm00025ab296730, Zm00025ab353320, Zm00025ab383440
9. 3-oxo-2-(cis-2'-pentenyl)-cyclopentane-1-(3-oxooctanoyl)-CoA + coenzyme A => 3-oxo-2-(cis-2'-pentenyl)-cyclopentane-1-hexanoyl-CoA + acetyl-CoA (EC 2.3.1.16)
   enzyme: acetyl-CoA C-acyltransferase, encoded by Zm00025ab181710, Zm00025ab189430, Zm00025ab230820, Zm00025ab269650, Zm00025ab321380, Zm00025ab345700
10. 3-oxo-2-(cis-2'-pentenyl)-cyclopentane-1-hexanoyl-CoA + dioxygen => 3-oxo-2-(cis-2'-pentenyl)-cyclopentane-1-(E-hexa-2-enoyl)-CoA + hydrogen peroxide (EC 1.3.3.6)
   no enzyme is linked to this step in the database
11. 3-oxo-2-(cis-2'-pentenyl)-cyclopentane-1-(E-hexa-2-enoyl)-CoA + H2O => 3-oxo-2-(cis-2'-pentenyl)-cyclopentane-1-(3R-hydroxyhexanoyl)-CoA (EC 4.2.1.17)
   no enzyme is linked to this step in the database
12. NAD+ + 3-oxo-2-(cis-2'-pentenyl)-cyclopentane-1-(3R-hydroxyhexanoyl)-CoA => NADH + H+ + 3-oxo-2-(cis-2'-pentenyl)-cyclopentane-1-(3-oxohexanoyl)-CoA (EC 1.1.1.35)
   no enzyme is linked to this step in the database
13. 3-oxo-2-(cis-2'-pentenyl)-cyclopentane-1-(3-oxohexanoyl)-CoA + coenzyme A => 3-oxo-2-(cis-2'-pentenyl)-cyclopentane-1-butanoyl-CoA + acetyl-CoA (EC 2.3.1.16)
   no enzyme is linked to this step in the database
14. 3-oxo-2-(cis-2'-pentenyl)-cyclopentane-1-butanoyl-CoA + dioxygen => 3-oxo-2-(cis-2'-pentenyl)-cyclopentane-1-(E-buta-2-enoyl)-CoA + hydrogen peroxide (EC 1.3.3.6)
   no enzyme is linked to this step in the database
15. 3-oxo-2-(cis-2'-pentenyl)-cyclopentane-1-(E-buta-2-enoyl)-CoA + H2O => 3-oxo-2-(cis-2'-pentenyl)-cyclopentane-1-(3R-hydroxybutanoyl)-CoA (EC 4.2.1.17)
   no enzyme is linked to this step in the database
16. NAD+ + 3-oxo-2-(cis-2'-pentenyl)-cyclopentane-1-(3R-hydroxybutanoyl)-CoA => NADH + H+ + 3-oxo-2-(cis-2'-pentenyl)-cyclopentane-1-(3-oxobutanoyl)-CoA (EC 1.1.1.35)
   no enzyme is linked to this step in the database
17. 3-oxo-2-(cis-2'-pentenyl)-cyclopentane-1-(3-oxobutanoyl)-CoA + coenzyme A => (+)-7-epi-jasmonoyl-CoA + acetyl-CoA (EC 2.3.1.16)
   no enzyme is linked to this step in the database
18. (+)-7-epi-jasmonoyl-CoA + H2O => H+ + (+)-7-epi-jasmonate + coenzyme A (EC 3.1.2.20)
   enzyme: acyl-CoA hydrolase, encoded by Zm00025ab038010, Zm00025ab042780, Zm00025ab084580, Zm00025ab106270, Zm00025ab122600, Zm00025ab170470, Zm00025ab317680, Zm00025ab351980, Zm00025ab439890, Zm00025ab446400, Zm00025ab452110
19. (+)-7-epi-jasmonate <=> (-)-jasmonate (spontaneous)

Genes (65): Zm00025ab006630, Zm00025ab036750, Zm00025ab069420, Zm00025ab083790, Zm00025ab214070, Zm00025ab245590, Zm00025ab440460, Zm00025ab010000, Zm00025ab060330, Zm00025ab060360, Zm00025ab213160, Zm00025ab222210, Zm00025ab414950, Zm00025ab021640, Zm00025ab408480, Zm00025ab041570, Zm00025ab084210, Zm00025ab136250, Zm00025ab183610, Zm00025ab290370, Zm00025ab369800, Zm00025ab386790, Zm00025ab386820, Zm00025ab085560, Zm00025ab127080, Zm00025ab153460, Zm00025ab173390, Zm00025ab176020, Zm00025ab207760, Zm00025ab255750, Zm00025ab270480, Zm00025ab293160, Zm00025ab390020, Zm00025ab393940, Zm00025ab439420, Zm00025ab023940, Zm00025ab119350, Zm00025ab119420, Zm00025ab211400, Zm00025ab246640, Zm00025ab246650, Zm00025ab255650, Zm00025ab255660, Zm00025ab296730, Zm00025ab330390, Zm00025ab353320, Zm00025ab425450, Zm00025ab383440, Zm00025ab181710, Zm00025ab189430, Zm00025ab230820, Zm00025ab269650, Zm00025ab321380, Zm00025ab345700, Zm00025ab038010, Zm00025ab042780, Zm00025ab084580, Zm00025ab106270, Zm00025ab122600, Zm00025ab170470, Zm00025ab317680, Zm00025ab351980, Zm00025ab439890, Zm00025ab446400, Zm00025ab452110

Pathway name: jasmonic acid biosynthesis

Identifier: PWY-735
Synonyms: jasmonate biosynthesis
Pathway class: Jasmonate Biosynthesis; Fatty Acid Derivative Biosynthesis
Evidence in the reference record: computational

Summary (from the reference record of this pathway):
Jasmonic acid (JA), its cyclic precursors and derivatives are collectively referred to as jasmonates (JAs). Jasmonates are important intracellular regulators mediating diverse developmental processes, such as seed germination, flower and fruit development, leaf abscission, and senescence [PMID 11607536]. In addition, jasmonates induce plant defense responses against a group of pathogens [PMID 10066616] and mechanical or herbivorous insect-driven wounding [PMID 1594598]. JA biosynthesis starts with the conversion of linolenate to 12-oxo-phytodienoate (OPDA) in the chloroplast, by sequential actions of lipoxygenase (LOX), allene oxide synthase (AOS) and allene oxide cyclase (AOC). OPDA once formed in the chloroplast needs to be transported into the peroxisome where it is reduced by OPDA reductase to give rise to 3-oxo-2(cis-2'-pentenyl)-cyclopentane-1-octanoate (OPC8). OPC8, in its CoA form, is converted to JA by shortening six carbons from the octanoate side chain via three cycles of beta oxidation. The final steps of JA synthesis is catalyzed by three core enzymes of the beta-oxidation cycle, acyl-CoA oxidase (ACX), multifunctional protein containing 2-trans-enoyl-CoA hydratase and 3-hydroxyacyl-CoA dehydrogenase activities, and 3-ketoacyl-CoA thiolase (KAT). JA biosynthesis is regulated at the transcriptional level. Strong correlation of gene expression of the Arabidopsis OPR3 (At2g06050) with 13-LOX (At1g72520, At1g17420), AOC (At3g25780), AOS (At5g42650) and OPCL1 (At1g20510) was reported in [PMID 16963437].
